# A0A8I6AKY0
Organism: Rattus norvegicus (translated from human by orthology)
Identifier: A0A8I6AKY0

Regulation collected from pathway and interaction resources:
- A0A0G2JSI8 regulates transcription of A0A8I6AKY0 [HTRIdb; PMID 20610535]